AMP biosynthesis via salvage pathway in Paraconexibacter algicola

Class: Purine metabolism. Proteins placed by automatic annotation (unreviewed entries).

Sub-pathway: AMP from ADP
Step 1 of 1: adenylate kinase (EC 2.7.4.3). Genes: adk (C7Y72_21600, A0A2T4UBP9)
  AMP + ATP = 2 ADP [RHEA:12973]

Sub-pathway: AMP from adenine
Step 1 of 1: adenine phosphoribosyltransferase (EC 2.4.2.7). Genes: apt (C7Y72_20950, A0A2T4UCW2)
  AMP + diphosphate = 5-phospho-alpha-D-ribose 1-diphosphate + adenine [RHEA:16609]
